beta-Alanine metabolism - Rhodanobacter glycinis
KEGG pathway rgl00410
Organism: Rhodanobacter glycinis (Prokaryotes > Bacteria > other Gammaproteobacteria > Rhodanobacter)
Projected from a reference pathway through KEGG orthologs, so not all of it need apply to this organism.
Only part of this genome's gene assignments is listed here.
Class: Metabolism > Metabolism of other amino acids

## Reactions
Propenoyl-CoA <=> 3-Hydroxypropionyl-CoA. 3-Hydroxypropionyl-CoA <=> Propenoyl-CoA + H2O (R03045, EC 4.2.1.17). Catalysed by 3-hydroxyacyl-CoA dehydrogenase / enoyl-CoA hydratase / 3-hydroxybutyryl-CoA epimerase: CS053_14030.
L-Aspartate => beta-Alanine. L-Aspartate <=> beta-Alanine + CO2 (R00489, EC 4.1.1.11). Catalysed by aspartate 1-decarboxylase: CS053_07575.
